Organism: Psittacicella gerlachiana. Proteins placed by automatic annotation (unreviewed entries).

Sub-pathway: D-glycero-alpha-D-manno-heptose 7-phosphate and D-glycero-beta-D-manno-heptose 7-phosphate from sedoheptulose 7-phosphate
Step 1 of 1: D-sedoheptulose-7-phosphate isomerase (EC 5.3.1.28). Genes: gmhA (CKF59_06015, A0A3A1Y8D4)
  2 D-sedoheptulose 7-phosphate = D-glycero-alpha-D-manno-heptose 7-phosphate + D-glycero-beta-D-manno-heptose 7-phosphate [RHEA:27489]

Pathway: D-glycero-D-manno-heptose 7-phosphate biosynthesis (carbohydrate biosynthesis) in Psittacicella gerlachiana.
